EMBL GEMs Actinomadura meyerae DSM 44715: Amino Acid Metabolism
Organism: Actinomadura meyerae DSM 44715
4 reactions and 6 genes.
The model file names no subsystems; reactions are grouped by the subsystem or pathway that their identifiers have in BiGG, VMH, KEGG or MetaCyc, so a group may be only a fragment of its pathway.

reaction | equation | compartment | EC | gene rule | PMID
L-alanine dehydrogenase | L-Alanine + H2O + NAD+ -> H+ + NADH + Ammonium + Pyruvate | cytosol | 1.4.1.1 | WP_089323940.1 | -
Phenylacetate-CoA ligase (hydroxyphenylacetate) | ATP + CoA + 4-Hydroxyphenylacetate -> AMP + Diphosphate + 4 Hydroxyphenylacetyl CoA C29H42N7O18P3S | cytosol | 6.2.1.- | WP_089329280.1 | -
Pyridoxal-5-phosphate synthase | Glyceraldehyde 3-phosphate + L-Glutamine + Alpha-D-Ribose 5-phosphate -> L-Glutamate + H+ + 3 H2O + Phosphate + Pyridoxal 5'-phosphate | cytosol | - | WP_089327224.1 and WP_089327226.1 | -
Ornithine transacetylase | N2-Acetyl-L-ornithine + L-Glutamate <-> N-Acetyl-L-glutamate + Ornithine | cytosol | 2.3.1.35 | WP_089327185.1 or WP_089330461.1 | -

Genes: WP_089323940.1, WP_089327185.1, WP_089330461.1, WP_089329280.1, WP_089327224.1, WP_089327226.1